# RNA processing > messenger ribonucleoparticle (mRNP) export > TREX/THO mRNP trafficking complex > THO subcomplex > component THOC5

Organism: Lupinus albus
Source: MapMan bin assignment (PLAZA 5.0)

Genes assigned to this bin (2):
- Lalb_Chr08g0245391
- Lalb_Chr11g0062611

Identifier: 16.10.1.1.4
Parent bin: RNA processing > messenger ribonucleoparticle (mRNP) export > TREX/THO mRNP trafficking complex > THO subcomplex
